Organism: Aspergillus pseudotamarii. Proteins placed by automatic annotation (unreviewed entries).

Member: diacylglycerol O-acyltransferase (EC 2.3.1.20). Genes: BDV38DRAFT_194457 (A0A5N6SEK2)
  an acyl-CoA + a 1,2-diacyl-sn-glycerol = a triacyl-sn-glycerol + CoA [RHEA:10868]

Pathway: triacylglycerol biosynthesis (glycerolipid metabolism) in Aspergillus pseudotamarii.
